A KEGG organism pathway
Organism: Rothia terrae (Prokaryotes > Bacteria > Actinomycetota > Rothia)
Derived from the reference map by orthology, which does not show that the pathway is active here.

Reaction sequence 1:
1. 5-Phospho-alpha-D-ribose 1-diphosphate <=> 1-(5-Phospho-D-ribosyl)-ATP. 1-(5-Phospho-D-ribosyl)-ATP + Diphosphate <=> ATP + 5-Phospho-alpha-D-ribose 1-diphosphate (R01071, EC 2.4.2.17). Catalysed by ATP phosphoribosyltransferase: IDM49_07050.
2. 1-(5-Phospho-D-ribosyl)-ATP => Phosphoribosyl-AMP. 1-(5-Phospho-D-ribosyl)-ATP + H2O <=> Phosphoribosyl-AMP + Diphosphate (R04035, EC 3.6.1.31). Catalysed by phosphoribosyl-ATP pyrophosphohydrolase: IDM49_07055.
3. Phosphoribosyl-AMP => 5-(5-Phospho-D-ribosylaminoformimino)-1-(5-phosphoribosyl)-imidazole-4-carboxamide. Phosphoribosyl-AMP + H2O <=> 5-(5-Phospho-D-ribosylaminoformimino)-1-(5-phosphoribosyl)-imidazole-4-carboxamide (R04037, EC 3.5.4.19). Catalysed by phosphoribosyl-AMP cyclohydrolase: hisI (IDM49_07000).
4. 5-(5-Phospho-D-ribosylaminoformimino)-1-(5-phosphoribosyl)-imidazole-4-carboxamide <=> N-(5'-Phospho-D-1'-ribulosylformimino)-5-amino-1-(5''-phospho-D-ribosyl)-4-imidazolecarboxamide (R04640, EC 5.3.1.16). Catalysed by phosphoribosyl isomerase A: priA (IDM49_08115).
5. N-(5'-Phospho-D-1'-ribulosylformimino)-5-amino-1-(5''-phospho-D-ribosyl)-4-imidazolecarboxamide => D-erythro-1-(Imidazol-4-yl)glycerol 3-phosphate. N-(5'-Phospho-D-1'-ribulosylformimino)-5-amino-1-(5''-phospho-D-ribosyl)-4-imidazolecarboxamide + L-Glutamine <=> D-erythro-1-(Imidazol-4-yl)glycerol 3-phosphate + 1-(5'-Phosphoribosyl)-5-amino-4-imidazolecarboxamide + L-Glutamate (R04558, EC 4.3.2.10). Catalysed by imidazole glycerol-phosphate synthase subunit HisF: hisF (IDM49_07045); imidazole glycerol-phosphate synthase subunit HisH: hisH (IDM49_08125).
6. D-erythro-1-(Imidazol-4-yl)glycerol 3-phosphate => 3-(Imidazol-4-yl)-2-oxopropyl phosphate. D-erythro-1-(Imidazol-4-yl)glycerol 3-phosphate <=> 3-(Imidazol-4-yl)-2-oxopropyl phosphate + H2O (R03457, EC 4.2.1.19). Catalysed by imidazoleglycerol-phosphate dehydratase: hisB (IDM49_08130).
7. 3-(Imidazol-4-yl)-2-oxopropyl phosphate <=> L-Histidinol phosphate. L-Histidinol phosphate + 2-Oxoglutarate <=> 3-(Imidazol-4-yl)-2-oxopropyl phosphate + L-Glutamate (R03243, EC 2.6.1.9). Catalysed by histidinol-phosphate aminotransferase: IDM49_08135, IDM49_01905.
8. L-Histidinol phosphate => L-Histidinol. L-Histidinol phosphate + H2O <=> L-Histidinol + Orthophosphate (R03013, EC 3.1.3.15). Catalysed by histidinol-phosphatase: hisN (IDM49_04470).
9. L-Histidinol => L-Histidinal. L-Histidinol + NAD+ <=> L-Histidinal + NADH + H+ (R03012, EC 1.1.1.23). Catalysed by histidinol dehydrogenase: hisD (IDM49_07460).
10. L-Histidinal => L-Histidine. L-Histidinal + H2O + NAD+ <=> L-Histidine + NADH + H+ (R01163, EC 1.1.1.23). Catalysed by histidinol dehydrogenase: hisD.

Reaction sequence 2 (genes listed for only part of it):
1. L-Histidine => Urocanate. L-Histidine <=> Urocanate + Ammonia (R01168, EC 4.3.1.3). Catalysed by histidine ammonia-lyase: hutH (IDM49_07750).
2. Urocanate => 4-Imidazolone-5-propanoate. 4-Imidazolone-5-propanoate <=> Urocanate + H2O (R02914, EC 4.2.1.49). Catalysed by urocanate hydratase: IDM49_07765.
3. 4-Imidazolone-5-propanoate => N-Formimino-L-glutamate. 4-Imidazolone-5-propanoate + H2O <=> N-Formimino-L-glutamate (R02288, EC 3.5.2.7). Catalysed by imidazolonepropionase: IDM49_07760.
4. N-Formimino-L-glutamate => N-Formyl-L-glutamate. Reaction R02286. No gene is listed for this step.
5. N-Formyl-L-glutamate => L-Glutamate. Reaction R00525. No gene is listed for this step.
* Alternative to steps 4-5: N-Formimino-L-glutamate => L-Glutamate. N-Formimino-L-glutamate + H2O <=> L-Glutamate + Formamide (R02285, EC 3.5.3.8). Catalysed by formiminoglutamase: hutG (IDM49_07755).

Further reactions:
* Methylimidazole acetaldehyde => Methylimidazoleacetic acid. Methylimidazole acetaldehyde + NAD+ + H2O <=> Methylimidazoleacetic acid + NADH + H+ (R04996, EC 1.2.1.5). Catalysed by aldehyde dehydrogenase (NAD(P)+): IDM49_07780.

Compounds on the reference map, across all species:
L-Glutamate; 2-Oxoglutarate; L-Aspartate; 5-Phospho-alpha-D-ribose 1-diphosphate; L-Histidine; Carnosine; Histamine; N-Formimino-L-glutamate; Urocanate; L-Histidinol; N-Formyl-L-aspartate; N-Formyl-L-glutamate; L-Histidinol phosphate; N(pi)-Methyl-L-histidine; beta-Alanyl-N(pi)-methyl-L-histidine; 3-(Imidazol-4-yl)-2-oxopropyl phosphate; L-Histidinal; 1-(5-Phospho-D-ribosyl)-ATP; Phosphoribosyl-AMP; Imidazole-4-acetate; Imidazol-5-yl-pyruvate; N-Formimino-L-aspartate; 4-Imidazolone-5-propanoate; 1-(5-Phosphoribosyl)imidazole-4-acetate; D-erythro-1-(Imidazol-4-yl)glycerol 3-phosphate; 1-(5'-Phosphoribosyl)-5-amino-4-imidazolecarboxamide; 5-(5-Phospho-D-ribosylaminoformimino)-1-(5-phosphoribosyl)-imidazole-4-carboxamide; N-(5'-Phospho-D-1'-ribulosylformimino)-5-amino-1-(5''-phospho-D-ribosyl)-4-imidazolecarboxamide; N-Methylhistamine; Imidazole-4-acetaldehyde; (1-Ribosylimidazole)-4-acetate; 4-Imidazolone-5-acetate; 4-(beta-Acetylaminoethyl)imidazole; Hydantoin-5-propionate; Imidazole lactate; Ergothioneine; Thiourocanic acid; 4-Oxoglutaramate; Hercynine; Methylimidazole acetaldehyde; Methylimidazoleacetic acid; N-Carbamyl-L-glutamate; Isoglutamine; Formylisoglutamine; Dihydrourocanate; S-(Hercyn-2-yl)-L-cysteine S-oxide; gamma-L-Glutamyl-S-(hercyn-2-yl)-L-cysteine S-oxide

This pathway is Histidine metabolism - Rothia terrae.
KEGG pathway rter00340
Class: Metabolism > Amino acid metabolism

Modules complete in this genome:
* Histidine biosynthesis, PRPP => histidine (M00026)
* Histidine degradation, histidine => N-formiminoglutamate => glutamate (M00045)

Related pathways:
* Pentose phosphate pathway; Purine metabolism; Alanine, aspartate and glutamate metabolism
